Organism: Pseudoprimorskyibacter insulae. Proteins placed by automatic annotation (unreviewed entries).

Member: apolipoprotein N-acyltransferase (EC 2.3.1.269). Genes: lnt (PRI8871_02838, A0A2R8AYB3)
  N-terminal S-1,2-diacyl-sn-glyceryl-L-cysteinyl-[lipoprotein] + a glycerophospholipid = N-acyl-S-1,2-diacyl-sn-glyceryl-L-cysteinyl-[lipoprotein] + a 2-acyl-sn-glycero-3-phospholipid + H(+) [RHEA:48228]

Pathway: lipoprotein biosynthesis (N-acyl transfer) (protein modification) in Pseudoprimorskyibacter insulae.
